Coenzyme metabolism > thiamine pyrophosphate biosynthesis > thiazole biosynthesis > biosynthetic protein (Thi4)
Salvia bowleyana, MapMan bin assignment (PLAZA 5.0)

Identifier: 7.2.2.1
Parent bin: Coenzyme metabolism > thiamine pyrophosphate biosynthesis > thiazole biosynthesis

Genes assigned to this bin (1):
- SalBow8G1876
